One subsystem of KBase model GCF_000023965.1, a genome-scale metabolic model of Halomicrobium mukohataei DSM 12286: 30 reactions and 36 genes.
The model file names no subsystems; reactions are grouped by the subsystem or pathway that their identifiers have in BiGG, VMH, KEGG or MetaCyc, so a group may be only a fragment of its pathway.

- ATP + AMP + H+ <=> 2 ADP in the cytosol. ATP:AMP phosphotransferase (EC 2.7.4.3), encoded by HMUK_RS08300.
- H+ + 5'-Phosphoribosyl-4-carboxy-5-aminoimidazole => CO2 + AIR in the cytosol. 1-(5-Phospho-D-ribosyl)-5-amino-4-imidazolecarboxylate carboxy-lyase (EC 4.1.1.21), encoded by (HMUK_RS09165 and purE [HMUK_RS09175]) or HMUK_RS09165 or purE [HMUK_RS09175].
- ATP + 5'-Phosphoribosylformylglycinamidine <=> ADP + Phosphate + H+ + AIR in the cytosol. 2-(Formamido)-N1-(5-phosphoribosyl)acetamidine cyclo-ligase (ADP-forming) (EC 6.3.3.1), encoded by purM [HMUK_RS13310].
- 5-Hydroxy-2-oxo-4-ureido-2,5-dihydro-1H-imidazole-5-carboxylate => CO2 + (R)-Allantoin in the cytosol. rxn04457, no gene assigned.
- PRPP + Adenine => PPi + AMP + H+ in the cytosol. AMP:diphosphate phospho-D-ribosyltransferase (EC 2.4.2.7, 2.4.2.8), encoded by hpt [HMUK_RS13905].
- H2O + L-Glutamine + PRPP => PPi + L-Glutamate + H+ + 5-Phosphoribosylamine in the cytosol. 5-phosphoribosylamine:diphosphate phospho-alpha-D-ribosyltransferase (glutamate-amidating) (EC 2.4.2.14), encoded by purF [HMUK_RS10080].
- ATP + Glycine + 5-Phosphoribosylamine => ADP + Phosphate + H+ + GAR in the cytosol. 5-Phospho-D-ribosylamine:glycine ligase (ADP-forming) (EC 6.3.4.13), encoded by purD [HMUK_RS11165].
- ATP + GDP <=> ADP + GTP in the cytosol. ATP:GDP phosphotransferase (EC 2.7.4.6), encoded by ndk [HMUK_RS12695].
- GTP + L-Aspartate + IMP => Phosphate + GDP + 2 H+ + Adenylosuccinate in the cytosol. IMP:L-aspartate ligase (GDP-forming) (EC 6.3.4.4), encoded by HMUK_RS10470 and HMUK_RS03300 and HMUK_RS10475.
- Adenylosuccinate <=> AMP + Fumarate in the cytosol. N6-(1,2-dicarboxyethyl)AMP AMP-lyase (fumarate-forming) (EC 4.3.2.2), encoded by purB [HMUK_RS15295].
- SAICAR <=> H+ + Fumarate + AICAR in the cytosol. 1-(5'-Phosphoribosyl)-5-amino-4-(N-succinocarboxamide)-imidazole AMP-lyase (EC 4.3.2.2), encoded by purB [HMUK_RS15295].
- 10-Formyltetrahydrofolate + AICAR <=> Tetrahydrofolate + FAICAR in the cytosol. 10-Formyltetrahydrofolate:5'-phosphoribosyl-5-amino-4-imidazolecarboxamide formyltransferase (EC 2.1.2.3), encoded by purH [HMUK_RS15280].
- H2O + IMP <=> FAICAR in the cytosol. IMP 1,2-hydrolase (decyclizing) (EC 2.1.2.3, 3.5.4.10), encoded by purH [HMUK_RS15280] or (HMUK_RS04310 and HMUK_RS04305).
- PRPP + Guanine => PPi + H+ + GMP in the cytosol. GMP:diphosphate 5-phospho-alpha-D-ribosyltransferase (EC 2.4.2.22, 2.4.2.7, 2.4.2.8), encoded by HMUK_RS04040.
- ATP + H+ + GMP => ADP + GDP in the cytosol. ATP:GMP phosphotransferase (EC 2.7.4.8), no gene assigned.
- ATP + L-Aspartate + 5'-Phosphoribosyl-4-carboxy-5-aminoimidazole => ADP + Phosphate + H+ + SAICAR in the cytosol. 1-(5-Phosphoribosyl)-5-amino-4-carboxyimidazole:L-aspartate ligase (ADP-forming) (EC 6.3.2.6), encoded by HMUK_RS06775.
- PRPP + XAN => PPi + H+ + XMP in the cytosol. XMP:pyrophosphate phosphoribosyltransferase (EC 2.4.2.22, 2.4.2.8), encoded by HMUK_RS04040.
- H2O + ATP + L-Glutamine + XMP => PPi + AMP + L-Glutamate + 3 H+ + GMP in the cytosol. Xanthosine-5'-phosphate:L-glutamine amido-ligase (AMP-forming) (EC 6.3.5.2), encoded by guaA [HMUK_RS06650] and HMUK_RS00145.
- H2O + NAD + IMP <=> NADH + H+ + XMP in the cytosol. IMP:NAD+ oxidoreductase (EC 1.1.1.205), encoded by HMUK_RS05575 and guaB [HMUK_RS11370] and HMUK_RS13265 and HMUK_RS10420.
- ATP + IDP <=> ADP + ITP in the cytosol. ATP:IDP phosphotransferase (EC 2.7.4.6), encoded by ndk [HMUK_RS12695].
- H2O + ADPribose => AMP + 2 H+ + ribose-5-phosphate in the cytosol. ADPribose ribophosphohydrolase (EC 3.6.1.-, 3.6.1.13, 3.6.1.21), encoded by HMUK_RS02845 and HMUK_RS02850 and HMUK_RS06890.
- ADP + trdrd => H2O + dADP + trdox in the cytosol. 2'-Deoxyadenosine 5'-diphosphate:oxidized-thioredoxin 2'-oxidoreductase (EC 1.17.4.1), encoded by (HMUK_RS16170 and HMUK_RS16180) or HMUK_RS16175.
- ATP + H+ + dAMP <=> ADP + dADP in the cytosol. ATP:dAMP phosphotransferase (EC 2.7.4.11, 2.7.4.3), encoded by HMUK_RS08300.
- ATP + dADP <=> ADP + dATP in the cytosol. ATP:dADP phosphotransferase (EC 2.7.4.6), encoded by ndk [HMUK_RS12695].
- ATP + Sulfate <=> PPi + APS in the cytosol. ATP:sulfate adenylyltransferase (EC 2.7.7.4), encoded by HMUK_RS15135.
- ATP => PPi + H+ + cAMP in the cytosol. ATP diphosphate-lyase (cyclizing; 3',5'-cyclic-AMP-forming) (EC 4.6.1.1), encoded by (cyaB [HMUK_RS11110] and HMUK_RS12330) or (cyaB [HMUK_RS11110] and HMUK_RS12330).
- H2O + ATP + L-Glutamine + N-Formyl-GAR => ADP + Phosphate + L-Glutamate + H+ + 5'-Phosphoribosylformylglycinamidine in the cytosol. 5'-Phosphoribosylformylglycinamide:L-glutamine amido-ligase (ADP-forming) (EC 6.3.5.3), encoded by purL [HMUK_RS09425] and purS [HMUK_RS06795] and purQ [HMUK_RS06800].
- GDP + trdrd => H2O + dGDP + trdox in the cytosol. 2'-Deoxyguanosine 5'-diphosphate:oxidized-thioredoxin 2'-oxidoreductase (EC 1.17.4.1), encoded by (HMUK_RS16170 and HMUK_RS16180) or HMUK_RS16175.
- ATP + dGDP <=> ADP + dGTP in the cytosol. ATP:dGDP phosphotransferase (EC 2.7.4.6), encoded by ndk [HMUK_RS12695].
- H2O + dGTP <=> Deoxyguanosine + Triphosphate in the cytosol. dGTP triphosphohydrolase (EC 3.1.5.1), encoded by HMUK_RS12465.

Subsystem: Purine metabolism